Organism: Hartmannibacter diazotrophicus. Proteins placed by automatic annotation (unreviewed entries).

Sub-pathway: biuret from cyanurate
Step 1 of 1: cyanuric acid amidohydrolase (EC 3.5.2.15). Genes: trzD (HDIA_3388, A0A2C9D9R6)
  cyanurate + H2O = 1-carboxybiuret + H(+) [RHEA:70363]

Pathway: atrazine degradation (xenobiotic degradation) in Hartmannibacter diazotrophicus.
